# Glutathione metabolism - Nocardia tengchongensis
KEGG pathway ntc00480
Organism: Nocardia tengchongensis (Prokaryotes > Bacteria > Actinomycetota > Nocardia)
The steps and any description are KEGG's general ones. This genome's genes are matched to them by orthology.
Class: Metabolism > Metabolism of other amino acids

Reactions:
- L-Glutamate => gamma-L-Glutamyl-L-cysteine. ATP + L-Glutamate + L-Cysteine <=> ADP + Orthophosphate + gamma-L-Glutamyl-L-cysteine (R00894, EC 6.3.2.2). Catalysed by glutamate---cysteine ligase: egtA (KHQ06_11065); glutamate---cysteine ligase / carboxylate-amine ligase: KHQ06_03980, KHQ06_20260, KHQ06_26165.
- 5-Oxoproline => L-Glutamate. ATP + 5-Oxoproline + 2 H2O <=> ADP + Orthophosphate + L-Glutamate (R00251, EC 3.5.2.9). Catalysed by 5-oxoprolinase (ATP-hydrolysing) subunit A: KHQ06_05835.
- Glutathione => Glutathione disulfide. Hydrogen peroxide + 2 Glutathione <=> Glutathione disulfide + 2 H2O (R00274, EC 1.11.1.9). Catalysed by glutathione peroxidase: KHQ06_07695.
- Glutathione => Cys-Gly + L-Glutamate. Glutathione + H2O <=> Cys-Gly + L-Glutamate (R00494, EC 3.4.19.13). Catalysed by gamma-glutamyltranspeptidase / glutathione hydrolase: KHQ06_28420.
- Cys-Gly => Glycine + L-Cysteine. Cys-Gly + H2O <=> L-Cysteine + Glycine (R00899, EC 3.4.11.1, 3.4.11.2). Catalysed by leucyl aminopeptidase: KHQ06_16705; aminopeptidase N: pepN (KHQ06_35805).
- Glutathione + L-Amino acid => (5-L-Glutamyl)-L-amino acid + Cys-Gly. Glutathione + L-Amino acid <=> Cys-Gly + (5-L-Glutamyl)-L-amino acid (R01262, EC 2.3.2.2). Catalysed by gamma-glutamyltranspeptidase / glutathione hydrolase: KHQ06_28420.
- R-S-Glutathione => R-S-Cysteinylglycine + L-Glutamate. R-S-Glutathione + H2O <=> R-S-Cysteinylglycine + L-Glutamate (R03916, EC 2.3.2.2). Catalysed by gamma-glutamyltranspeptidase / glutathione hydrolase: KHQ06_28420.
- R-S-Cysteinylglycine => S-Substituted L-cysteine + Glycine. R-S-Cysteinylglycine + H2O <=> S-Substituted L-cysteine + Glycine (R04951, EC 3.4.11.1, 3.4.11.2). Catalysed by leucyl aminopeptidase: KHQ06_16705; aminopeptidase N: pepN.
- NADP+ => NADPH. Isocitrate + NADP+ <=> 2-Oxoglutarate + CO2 + NADPH + H+ (R00267, EC 1.1.1.42). Catalysed by isocitrate dehydrogenase: KHQ06_00925.
- NADP+ => NADPH. 6-Phospho-D-gluconate + NADP+ <=> D-Ribulose 5-phosphate + CO2 + NADPH + H+ (R01528, EC 1.1.1.44). Catalysed by 6-phosphogluconate dehydrogenase: gndA (KHQ06_16285), gnd (KHQ06_30615).
- NADP+ => NADPH. beta-D-Glucose 6-phosphate + NADP+ <=> D-Glucono-1,5-lactone 6-phosphate + NADPH + H+ (R02736, EC 1.1.1.363, 1.1.1.49). Catalysed by glucose-6-phosphate 1-dehydrogenase: KHQ06_28060.
- L-Ornithine => Putrescine. L-Ornithine <=> Putrescine + CO2 (R00670, EC 4.1.1.17). Catalysed by ornithine decarboxylase: KHQ06_30985.
